Model Exported from COBRA Toolbox (emilpaulitz/PCM): Vitamin B6 metabolism
Organism: Adiantum capillus-veneris
4 reactions and 7 genes.

- NADP+ + Pyridoxine ⇌ NADPH + H+, proton + Pyridoxal in the chloroplast. pyridoxine:NADP+ 4-oxidoreductase (EC 1.1.1.65), encoded by LOC147436983 [GOP47_0017441]. Imported from aragem model, gpr from Uniprot
- alpha-Ketoglutarate, 2-Oxoglutarate + H+, proton + O-Phospho-4-hydroxy-L-threonine ⇌ Glutamate + 2-Oxo-3-hydroxy-4-phosphobutanoate in the chloroplast. O-Phospho-4-hydroxy-L-threonine:2-oxoglutarate aminotransferase (EC 2.6.1.52), encoded by LOC147460556 [GOP47_0002517] or GOP47_0003305.
- H2O, water + O-Phospho-4-hydroxy-L-threonine ⇌ Orthophosphate + 2 H+, proton + 4-Hydroxy-L-threonine in the chloroplast. O-Phospho-4-hydroxy-L-threonine phospho-lyase (adding water) (EC 4.2.3.1), encoded by LOC147462742 [GOP47_0001489] or LOC147434705 [GOP47_0019955].
- Glutamine + H+, proton + D-Ribose 5-phosphate + Glyceraldehyde 3-phosphate → 3 H2O, water + Orthophosphate + Glutamate + Pyridoxal phosphate in the chloroplast. D-ribose 5-phosphate,D-glyceraldehyde 3-phosphate pyridoxal 5'-phosphate-lyase (glutamine-hydrolyzing) (EC 4.3.3.6), encoded by lcl_JABFUD020000013.1_prot_KAI5071097.1_276 or lcl_JABFUD020000013.1_prot_KAI5071792.1_277. Evidence and GPR from Uniprot or BRENDA

Genes: LOC147436983, LOC147460556, GOP47_0003305, LOC147462742, LOC147434705, lcl_JABFUD020000013.1_prot_KAI5071097.1_276, lcl_JABFUD020000013.1_prot_KAI5071792.1_277